# Pentose and glucuronate interconversions - Nitrosospira lacus
KEGG pathway nlc00040
Organism: Nitrosospira lacus (Prokaryotes > Bacteria > Betaproteobacteria > Nitrosospira)
Derived from the reference map by orthology, which does not show that the pathway is active here.
Class: Metabolism > Carbohydrate metabolism

Reactions:
- D-Glucose 1-phosphate => UDP-glucose. UTP + D-Glucose 1-phosphate <=> Diphosphate + UDP-glucose (R00289, EC 2.7.7.9). Catalysed by UTP--glucose-1-phosphate uridylyltransferase: galU (EBAPG3_005370).
- D-Ribulose 5-phosphate <=> D-Xylulose 5-phosphate (R01529, EC 5.1.3.1). Catalysed by ribulose-phosphate 3-epimerase: EBAPG3_000225.
